One subsystem of AGORA2 Atopobium vaginae PB189 T1 4, a genome-scale metabolic model of Atopobium vaginae PB189 T1 4, version 2.01: 16 reactions and 16 genes.

reaction | equation | compartment | EC | gene rule | PMID
alcohol dehydrogenase (ethanol) | Ethanol + NAD+ <-> Acetaldehyde + H+ + NADH | cytosol | 1.1.1.1, 1.1.1.71 | HMPREF9248_RS00640 | -
Enolase | D-Glycerate 2-phosphate <-> H2O + Phosphoenolpyruvate | cytosol | 4.2.1.11 | HMPREF9248_RS01920 | -
Pyruvate Kinase | ADP + H+ + Phosphoenolpyruvate -> ATP + Pyruvate | cytosol | 2.7.1.40 | HMPREF9248_RS03585 | -
Pyruvate,phosphate dikinase. | ATP + phosphate + Pyruvate -> AMP + H+ + Phosphoenolpyruvate + Diphosphate | cytosol | 2.7.9.1 | HMPREF9248_RS02700 | -
fructose-1-phosphate kinase | ATP + D-Fructose 1-phosphate -> ADP + D-Fructose 1,6-bisphosphate + H+ | cytosol | 2.7.1.56 | (HMPREF9248_RS01190 or HMPREF9248_RS02430) and unknown gene | -
Fructose-Bisphosphate Aldolase | D-Fructose 1,6-bisphosphate <-> Dihydroxyacetone phosphate + Glyceraldehyde 3-phosphate | cytosol | 4.1.2.13 | HMPREF9248_RS02985 or HMPREF9248_RS04830 | -
Triose-Phosphate Isomerase | Dihydroxyacetone phosphate <-> Glyceraldehyde 3-phosphate | cytosol | 5.3.1.1 | HMPREF9248_RS00380 | -
Glyceraldehyde-3-Phosphate Dehydrogenase | Glyceraldehyde 3-phosphate + NAD+ + phosphate <-> 3-Phospho-D-glyceroyl phosphate + H+ + NADH | cytosol | 1.2.1.12, 1.2.1.59 | HMPREF9248_RS00370 | -
Phosphoglycerate Kinase | 3-Phospho-D-glycerate + ATP <-> 3-Phospho-D-glyceroyl phosphate + ADP | cytosol | 2.7.2.3 | HMPREF9248_RS00375 | -
alpha-D-Glucose 6-phosphate ketol-isomerase | D-Glucose 6-phosphate <-> beta-D-glucose 6-phosphate | cytosol | 5.3.1.9 | HMPREF9248_RS01630 | -
beta-D-Glucose 6-phosphate ketol-isomerase | beta-D-glucose 6-phosphate <-> D-Fructose 6-phosphate | cytosol | 5.3.1.9 | HMPREF9248_RS01630 | -
Glucose-6-Phosphate Isomerase | D-Glucose 6-phosphate <-> D-Fructose 6-phosphate | cytosol | 5.3.1.9 | HMPREF9248_RS01630 | -
aldose 1-epimerase (glucose), reversible | beta D-glucose <-> D-glucose | cytosol | 5.1.3.3 | HMPREF9248_RS03240 | -
glucose-1-phosphate adenylyltransferase | ATP + D-Glucose 1-phosphate + H+ -> ADP alpha-D-glucoside(2-) + Diphosphate | cytosol | 2.7.7.27 | HMPREF9248_RS03770 and HMPREF9248_RS03765 | -
Phosphofructokinase | ATP + D-Tagatose 6-phosphate -> ADP + H+ + D-Tagatose 1,6-biphosphate | cytosol | 2.7.1.11 | (HMPREF9248_RS01190 or HMPREF9248_RS02430) and unknown gene | -
Phosphoglycerate Mutase | D-Glycerate 2-phosphate <-> 3-Phospho-D-glycerate | cytosol | 5.4.2.1, 5.4.2.11, 5.4.2.12 | HMPREF9248_RS03255 | -

Subsystem: Glycolysis/gluconeogenesis